# Hormone signaling - Periplaneta americana (American cockroach)
KEGG pathway pame04081
Organism: Periplaneta americana (American cockroach) (Eukaryotes > Animals > Insects > other Insecta)
The steps and any description are KEGG's general ones. This genome's genes are matched to them by orthology.
Class: Environmental Information Processing > Signaling molecules and interaction

Interactions and regulation (reference wiring, genes placed by orthology):
- Key: -> activation, -| inhibition, => induced expression, =| repressed expression, --- binding, -+- dissociation, ..> indirect effect, -/- lost interaction, ... state change.
- Gbeta13F group (Gbeta13F, Gbeta5, 138703140 [GNAQ], 138703280 [GNAQ]) -> Plc21C/138710977 [PLCB]/138711219 [PLCB]
- Urodilatin -> 138696927 [NPR1]/138697839 [NPR1]
- 138696927 [NPR1]/138697839 [NPR1] -> 3',5'-Cyclic GMP
- 3',5'-Cyclic GMP -> Pkg21D/for/138715483 [PRKG1]
- Dh44-R1 -> Gbeta13F group; Galphai group (Galphai, Galphao, Gbeta13F, Gbeta5); Galphas/Gbeta13F/Gbeta5
- Galphas/Gbeta13F/Gbeta5 -> rut group (rut, Ac76E, Ac78C, Ac13E, 138710896 [ADCY3], 138705851 [ADCY5])
- rut group -> 3',5'-Cyclic AMP
- 3',5'-Cyclic AMP -> Pka-C1/138697703 [PKA]
- Galphai group -| rut group
- L-Noradrenaline/L-Adrenaline -> 138703169 [ADRA1A]/138692290 [ADRA1B]
- 138703169 [ADRA1A]/138692290 [ADRA1B] -> Gbeta13F group
- 138695885 [HCRTR2] -> Gbeta13F group; Galphas/Gbeta13F/Gbeta5
- Dopamine -> Dop1R1; Dop2R; the complex of Dop1R1 + Dop2R
- Dop2R -> Galphai group
- Dop1R1 -> Galphas/Gbeta13F/Gbeta5
- Dop1R1 -> Gbeta13F group
- Dop1R1 --- Dop2R
- Galphai group -> Nos
- 138697582 [AVP] -> 138693411 [AVPR1A]
- 138693411 [AVPR1A] -> Galphas/Gbeta13F/Gbeta5
- 138708564 [INS] group (138708564 [INS], 138708647 [INS], 138709476 [INS], 138709477 [INS], 138709998 [INS], 138709999 [INS], 138710097 [INS], 138715371 [INS]) -> 138693239 [INSR]/138693240 [INSR]/138703155 [INSR]
- 138693239 [INSR]/138693240 [INSR]/138703155 [INSR] -> chico
- chico -> Pi3K92E/138696659 [PIK3R1_2_3]/138707841 [PIK3R1_2_3]
- 138704227 [TSHR]/138704898 [TSHR]/138715488 [TSHR] -> Galphas/Gbeta13F/Gbeta5; Gbeta13F group
- hop -> Stat92E
- 138698779 [GHSR] -> Galphas/Gbeta13F/Gbeta5; Gbeta13F group
- 3',5'-Cyclic AMP -> Epac
- 138695185 [CCKAR]/138707752 [CCKAR] -> Gbeta13F group; cta/Gbeta13F/Gbeta5
- cta/Gbeta13F/Gbeta5 -> 138693134 [RHOA]/138693471 [RHOA]/138707663 [RHOA]
- Mad -> Med
- Src64B -> Pi3K92E/138696659 [PIK3R1_2_3]/138707841 [PIK3R1_2_3]
- 138705237 [PTH1R]/138713936 [PTH1R] -> Gbeta13F group; Galphas/Gbeta13F/Gbeta5

Genes:
- 138703140: guanine nucleotide-binding protein G(q) subunit alpha isoform X1 [K04634]
- 138703280: guanine nucleotide-binding protein subunit alpha-14-like [K04634]
- Gbeta13F (138706199): (RefSeq) guanine nucleotide-binding protein G(I)/G(S)/G(T) subunit beta-1 isoform X1 [K04536]
- Gbeta5 (138699563): (RefSeq) guanine nucleotide-binding protein subunit beta-5a isoform X1 [K04539]
- Plc21C (138706415): (RefSeq) 1-phosphatidylinositol 4,5-bisphosphate phosphodiesterase classes I and II isoform X1 [K05858; EC 3.1.4.11]
- 138710977: 1-phosphatidylinositol 4,5-bisphosphate phosphodiesterase-like isoform X1 [K05858; EC 3.1.4.11]
- 138711219: 1-phosphatidylinositol 4,5-bisphosphate phosphodiesterase-like isoform X1 [K05858; EC 3.1.4.11]
- Galphas (138700378): (RefSeq) guanine nucleotide-binding protein G(s) subunit alpha [K04632]
- rut (138700901): (RefSeq) Ca(2+)/calmodulin-responsive adenylate cyclase isoform X1 [K08041; EC 4.6.1.1]
- Ac76E (138713310): (RefSeq) adenylate cyclase type 2 [K08042; EC 4.6.1.1]
- 138710896: adenylate cyclase type 3-like isoform X1 [K08043; EC 4.6.1.1]
- 138705851: adenylate cyclase type 6 isoform X1 [K08045; EC 4.6.1.1]
- Ac78C (138704989): (RefSeq) adenylyl cyclase 78C isoform X1 [K08048; EC 4.6.1.1]
- Ac13E (138697594): (RefSeq) adenylate cyclase type 9 [K08049; EC 4.6.1.1]
- 138697703: cAMP-dependent protein kinase catalytic subunit 1-like [K04345; EC 2.7.11.11]
- Pka-C1 (138709608): (RefSeq) cAMP-dependent protein kinase catalytic subunit 1 [K04345; EC 2.7.11.11]
- Galphai (138708045): (RefSeq) guanine nucleotide-binding protein G(i) subunit alpha [K04630]
- Galphao (138703478): (RefSeq) guanine nucleotide-binding protein G(o) subunit alpha isoform X1 [K04534]
- Dh44-R1 (138712610): (RefSeq) diuretic hormone receptor [K04578]
- 138695885: orexin receptor type 2-like isoform X1 [K04239]
- 138697582: mesotocin-neurophysin MT-like [K05242]
- 138693411: oxytocin receptor-like [K04226]
- 138704227: follicle-stimulating hormone receptor-like [K04249]
- 138704898: follicle-stimulating hormone receptor-like [K04249]
- 138715488: follicle-stimulating hormone receptor-like isoform X1 [K04249]
- hop (138695147): (RefSeq) tyrosine-protein kinase hopscotch [K04447; EC 2.7.10.2]
- Stat92E (138697830): (RefSeq) signal transducer and activator of transcription 5B isoform X1 [K11224]
- Epac (138701059): (RefSeq) rap guanine nucleotide exchange factor 4 isoform X1 [K04351]
- kar (138698062): (RefSeq) monocarboxylate transporter 10 [K08187]
- Src64B (138694461): (RefSeq) tyrosine-protein kinase Src64B isoform X1 [K05704; EC 2.7.10.2]
- 138705237: secretin receptor-like [K04585]
- 138713936: secretin receptor-like isoform X1 [K04585]
- 138696927: atrial natriuretic peptide receptor 1 isoform X1 [K12323; EC 4.6.1.2]
- 138697839: atrial natriuretic peptide receptor 1-like isoform X1 [K12323; EC 4.6.1.2]
- Pkg21D (138701543): (RefSeq) cGMP-dependent protein kinase, isozyme 1 isoform X1 [K07376; EC 2.7.11.12]
- for (138712279): (RefSeq) cGMP-dependent protein kinase, isozyme 2 forms cD4/T1/T3A/T3B isoform X1 [K07376; EC 2.7.11.12]
- 138715483: cGMP-dependent protein kinase, isozyme 1-like isoform X1 [K07376; EC 2.7.11.12]
- 138703169: alpha-1A adrenergic receptor-like [K04135]
- 138692290: beta-1 adrenergic receptor-like [K04136]
- Dop1R1 (138714697): (RefSeq) dopamine receptor 1 [K04144]
- Dop2R (138716545): (RefSeq) dopamine D2-like receptor [K04145]
- Nos (138691247): (RefSeq) nitric oxide synthase isoform X1 [K13240; EC 1.14.13.39]
- chico (138712283): (RefSeq) insulin receptor substrate 2 isoform X1 [K16172]
- Pi3K92E (138701120): (RefSeq) phosphatidylinositol 4,5-bisphosphate 3-kinase catalytic subunit delta isoform [K00922; EC 2.7.1.153]
- 138696659: phosphatidylinositol 3-kinase regulatory subunit gamma-like [K02649]
- 138707841: phosphatidylinositol 3-kinase regulatory subunit alpha-like isoform X1 [K02649]
- 138708564: LIRP-like [K04526]
- 138708647: bombyxin F-1-like [K04526]
- 138709476: LIRP-like [K04526]
- 138709477: LIRP-like isoform X1 [K04526]
- 138709998: LIRP-like [K04526]
- 138709999: LIRP-like [K04526]
- 138710097: LIRP-like isoform X1 [K04526]
- 138715371: LIRP-like [K04526]
- 138693239: insulin-like receptor isoform X1 [K04527; EC 2.7.10.1]
- 138693240: insulin-like peptide receptor isoform X1 [K04527; EC 2.7.10.1]
- 138703155: insulin-like peptide receptor [K04527; EC 2.7.10.1]
- 138698779: thyrotropin-releasing hormone receptor-like [K04284]
- cta (138692949): (RefSeq) guanine nucleotide-binding protein subunit alpha homolog [K04346]
- 138693134: ras-like GTP-binding protein RHO [K04513]
- 138693471: ras-like GTP-binding protein Rho1 [K04513]
- 138707663: ras-like GTP-binding protein Rho1 [K04513]
- 138695185: cholecystokinin receptor-like [K04194]
- 138703430: gastrin/cholecystokinin type
- 138707752: allatostatin-A receptor-like [K04194]
- sax (138696010): (RefSeq) activin receptor type-1 [K04675; EC 2.7.11.30]
- 138707732: bone morphogenetic protein receptor type-1B-like [K13578; EC 2.7.11.30]
- 138716339: bone morphogenetic protein receptor type-1B-like [K13578; EC 2.7.11.30]
- Mad (138696142): (RefSeq) protein mothers against dpp [K04676]
- Med (138697607): (RefSeq) mothers against decapentaplegic homolog 4 isoform X1 [K04501]
- 138703765: adiponectin receptor protein-like [K07297]
- 138708243: adiponectin receptor protein-like [K07297]
- Lkb1 (138714882): (RefSeq) serine/threonine-protein kinase STK11 [K07298; EC 2.7.11.1]
- 138698778
- 138709303
